Riboflavin biosynthesis in Prolixibacter bellariivorans

Class: Cofactor biosynthesis. Proteins placed by automatic annotation (unreviewed entries).

Sub-pathway: 2-hydroxy-3-oxobutyl phosphate from D-ribulose 5-phosphate
Step 1 of 1: 3,4-dihydroxy-2-butanone-4-phosphate synthase (EC 4.1.99.12). Genes: ribB (PbJCM13498_01580, A0A5M4ATP0)
  D-ribulose 5-phosphate = (2S)-2-hydroxy-3-oxobutyl phosphate + formate + H(+) [RHEA:18457]
Step 1 of 1: 3,4-dihydroxy-2-butanone-4-phosphate synthase (EC 4.1.99.12); GTP cyclohydrolase II (EC 3.5.4.25). Genes: ribBA (PbJCM13498_10630, A0A5M4AW99)
  D-ribulose 5-phosphate = (2S)-2-hydroxy-3-oxobutyl phosphate + formate + H(+) [RHEA:18457]
  GTP + 4 H2O = 2,5-diamino-6-hydroxy-4-(5-phosphoribosylamino)-pyrimidine + formate + 2 phosphate + 3 H(+) [RHEA:23704]

Sub-pathway: 5-amino-6-(D-ribitylamino)uracil from GTP
Step 2 of 4: diaminohydroxyphosphoribosylaminopyrimidine deaminase (EC 3.5.4.26); 5-amino-6-(5-phosphoribosylamino)uracil reductase (EC 1.1.1.193). Genes: PbJCM13498_13090 (A0A5M4AXY6)
  2,5-diamino-6-hydroxy-4-(5-phosphoribosylamino)-pyrimidine + H2O + H(+) = 5-amino-6-(5-phospho-D-ribosylamino)uracil + NH4(+) [RHEA:21868]
  5-amino-6-(5-phospho-D-ribitylamino)uracil + NADP(+) = 5-amino-6-(5-phospho-D-ribosylamino)uracil + NADPH + H(+) [RHEA:17845]

Sub-pathway: riboflavin from 2-hydroxy-3-oxobutyl phosphate and 5-amino-6-(D-ribitylamino)uracil
Step 1 of 2: 6,7-dimethyl-8-ribityllumazine synthase (EC 2.5.1.78). Genes: ribH (PbJCM13498_32480, A0A5M4B2J7)
  (2S)-2-hydroxy-3-oxobutyl phosphate + 5-amino-6-(D-ribitylamino)uracil = 6,7-dimethyl-8-(1-D-ribityl)lumazine + phosphate + 2 H2O + H(+) [RHEA:26152]
